# Protein homeostasis > ubiquitin-proteasome system > ubiquitin-fold protein conjugation > MUB conjugation > conjugation E2 protein

Organism: Vanilla planifolia
Source: MapMan bin assignment (PLAZA 5.0)

Genes assigned to this bin (7):
HPP92_000112, HPP92_004933, HPP92_018083, HPP92_005511, HPP92_024016, HPP92_027540, HPP92_022871

Identifier: 19.2.2.5.2
Parent bin: Protein homeostasis > ubiquitin-proteasome system > ubiquitin-fold protein conjugation > MUB conjugation
